# Cell wall organisation > cellulose > cellulose synthase complex (CSC) > CSC assembly > regulatory protein (STELLO)

Organism: Malus domestica
Source: MapMan bin assignment (PLAZA 5.0)

Genes assigned to this bin (3):
- MD14G1071900
- MD12G1073600
- MD07G1018300

Identifier: 21.1.1.2.1
Parent bin: Cell wall organisation > cellulose > cellulose synthase complex (CSC) > CSC assembly
